Lipoic acid metabolism in Physeter macrocephalus
Subsystem of 9755 (GEMsforTrophicLevels), a genome-scale metabolic model of Physeter macrocephalus. It holds 8 reactions and 5 genes.

1. Dihydrolipoyl Dehydrogenase, EC 1.8.1.4
   H+ + lipoic acid + NADH <-> dihydrolipoate + NAD+  (cytosol)
   Genes: DLD

2. HMR_6398, EC 2.7.7.63
   ATP + H+ + lipoic acid -> lipoyl-AMP + PPi  (cytosol)
   Genes: ENSPCTG00005010386
   Evidence: PMID 10103005

3. HMR_6399, EC 2.7.7.63
   apoA1 + lipoyl-AMP -> [protein]-N6-(lipoyl)lysine + AMP + H+  (cytosol)
   Genes: ENSPCTG00005010386

4. HMR_6404, EC 1.8.1.4
   [protein]-N6-(lipoyl)lysine + H+ + NADH <-> [protein]-N6-(dihydrolipoyl)lysine + NAD+  (cytosol)
   Genes: DLD

5. HMR_6400, EC 2.8.1.8, 2.3.1.181
   5 H+ + 7 NADPH + octanoyl-[ACP] + 2 PAPS + 2 SAM -> 2 5-deoxyadenosine + 6 H2O + lipoyl-[ACP] + 2 methionine + 7 NADP+ + 2 PAP  (cytosol)
   Genes: ENSPCTG00005002955 or LIPT2 or LIAS

6. HMR_6401, EC 2.3.1.181
   apoA1 + lipoyl-[ACP] -> [ACP] + [protein]-N6-(lipoyl)lysine  (cytosol)
   Genes: LIPT2

7. HMR_6402, EC 2.3.1.181
   apoA1 + octanoyl-[ACP] -> [ACP] + [protein]-N6-(octanoyl)lysine  (cytosol)
   Genes: LIPT2

8. HMR_6403, EC 2.8.1.8
   [protein]-N6-(octanoyl)lysine + 5 H+ + 7 NADPH + 2 PAPS + 2 SAM -> [protein]-N6-(lipoyl)lysine + 2 5-deoxyadenosine + 6 H2O + 2 methionine + 7 NADP+ + 2 PAP  (cytosol)
   Genes: ENSPCTG00005002955 or LIAS